IMP biosynthesis via de novo pathway in Desulforamulus aeronauticus DSM 10349

Class: Purine metabolism. Proteins placed by automatic annotation (unreviewed entries).

Sub-pathway: IMP from 5-formamido-1-(5-phospho-D-ribosyl)imidazole-4-carboxamide
Step 1 of 1: IMP cyclohydrolase (EC 3.5.4.10); phosphoribosylaminoimidazolecarboxamide formyltransferase (EC 2.1.2.3). Genes: purH (SAMN02745123_01371, A0A1M6R9R0)
  IMP + H2O = 5-formamido-1-(5-phospho-D-ribosyl)imidazole-4-carboxamide [RHEA:18445]
  (6R)-10-formyltetrahydrofolate + 5-amino-1-(5-phospho-beta-D-ribosyl)imidazole-4-carboxamide = 5-formamido-1-(5-phospho-D-ribosyl)imidazole-4-carboxamide + (6S)-5,6,7,8-tetrahydrofolate [RHEA:22192]

Sub-pathway: N(1)-(5-phospho-D-ribosyl)glycinamide from 5-phospho-alpha-D-ribose 1-diphosphate
Step 1 of 2: amidophosphoribosyltransferase (EC 2.4.2.14). Genes: purF (SAMN02745123_01374, A0A1M6R9U4)
  5-phospho-beta-D-ribosylamine + L-glutamate + diphosphate = 5-phospho-alpha-D-ribose 1-diphosphate + L-glutamine + H2O [RHEA:14905]
Step 2 of 2: phosphoribosylamine--glycine ligase (EC 6.3.4.13). Genes: purD (SAMN02745123_01370, A0A1M6R9K7)
  5-phospho-beta-D-ribosylamine + glycine + ATP = N(1)-(5-phospho-beta-D-ribosyl)glycinamide + ADP + phosphate + H(+) [RHEA:17453]

Sub-pathway: N(2)-formyl-N(1)-(5-phospho-D-ribosyl)glycinamide from N(1)-(5-phospho-D-ribosyl)glycinamide (10-formyl THF route)
Step 1 of 1: phosphoribosylglycinamide formyltransferase 1 (EC 2.1.2.2). Genes: purN (SAMN02745123_01372, A0A1M6R9P6)
  N(1)-(5-phospho-beta-D-ribosyl)glycinamide + (6R)-10-formyltetrahydrofolate = N(2)-formyl-N(1)-(5-phospho-beta-D-ribosyl)glycinamide + (6S)-5,6,7,8-tetrahydrofolate + H(+) [RHEA:15053]

Sub-pathway: 5-amino-1-(5-phospho-D-ribosyl)imidazole from N(2)-formyl-N(1)-(5-phospho-D-ribosyl)glycinamide
Step 1 of 2: phosphoribosylformylglycinamidine synthase (EC 6.3.5.3). Genes: purL (SAMN02745123_01375, A0A1M6R9Z2), purS (SAMN02745123_01377, A0A1M6RA39)
  N(2)-formyl-N(1)-(5-phospho-beta-D-ribosyl)glycinamide + L-glutamine + ATP + H2O = 2-formamido-N(1)-(5-O-phospho-beta-D-ribosyl)acetamidine + L-glutamate + ADP + phosphate + H(+) [RHEA:17129]
Step 1 of 2: phosphoribosylformylglycinamidine synthase (EC 6.3.5.3); glutaminase (EC 3.5.1.2). Genes: purQ (SAMN02745123_01376, A0A1M6R9Z6)
  N(2)-formyl-N(1)-(5-phospho-beta-D-ribosyl)glycinamide + L-glutamine + ATP + H2O = 2-formamido-N(1)-(5-O-phospho-beta-D-ribosyl)acetamidine + L-glutamate + ADP + phosphate + H(+) [RHEA:17129]
  L-glutamine + H2O = L-glutamate + NH4(+) [RHEA:15889]
Step 2 of 2: phosphoribosylformylglycinamidine cyclo-ligase (EC 6.3.3.1). Genes: purM (SAMN02745123_01373, A0A1M6RA45)
  2-formamido-N(1)-(5-O-phospho-beta-D-ribosyl)acetamidine + ATP = 5-amino-1-(5-phospho-beta-D-ribosyl)imidazole + ADP + phosphate + H(+) [RHEA:23032]

Sub-pathway: 5-amino-1-(5-phospho-D-ribosyl)imidazole-4-carboxylate from 5-amino-1-(5-phospho-D-ribosyl)imidazole (N5-CAIR route)
Step 2 of 2: 5-(carboxyamino)imidazole ribonucleotide mutase (EC 5.4.99.18). Genes: purE (SAMN02745123_01380, A0A1M6RAB5)
  5-carboxyamino-1-(5-phospho-D-ribosyl)imidazole + H(+) = 5-amino-1-(5-phospho-D-ribosyl)imidazole-4-carboxylate [RHEA:13193]

Sub-pathway: 5-amino-1-(5-phospho-D-ribosyl)imidazole-4-carboxamide from 5-amino-1-(5-phospho-D-ribosyl)imidazole-4-carboxylate
Step 1 of 2: phosphoribosylaminoimidazolesuccinocarboxamide synthase (EC 6.3.2.6). Genes: purC (SAMN02745123_01378, A0A1M6RA44)
  5-amino-1-(5-phospho-D-ribosyl)imidazole-4-carboxylate + L-aspartate + ATP = (2S)-2-[5-amino-1-(5-phospho-beta-D-ribosyl)imidazole-4-carboxamido]succinate + ADP + phosphate + 2 H(+) [RHEA:22628]
Step 2 of 2: adenylosuccinate lyase (EC 4.3.2.2). Genes: SAMN02745123_01379 (A0A1M6RAI4)
  N(6)-(1,2-dicarboxyethyl)-AMP = fumarate + AMP [RHEA:16853]
  (2S)-2-[5-amino-1-(5-phospho-beta-D-ribosyl)imidazole-4-carboxamido]succinate = 5-amino-1-(5-phospho-beta-D-ribosyl)imidazole-4-carboxamide + fumarate [RHEA:23920]
